Biotin-Carboxyl Carrier Protein Assembly (SMP0361483)

Organism: Tannerella forsythia
Category: Metabolite Pathway / Metabolic
Propagated by homology from SMP0002079

Description
The assembly of a biotin-carboxyl carrier protein starts with a biotin carboxyl carrier protein monomer interacting with an ATP, and a biotin through a biotin -acetyl-coa-carboxylase ligase resulting in the release of a hydrogen ion, an AMP, a diphosphate and a biotynylated BCCP monomer. The latter compound reacts spontaneously to create a biotinylated BCCP dimer. This compound in turn reacts with a hydrogen carbonate and an ATP driven biotin carboxylase resulting in the release of ADP, a hydrogen Ion , a phosphate and a carboxylated biotinylated BCCP dimer. This complex can be degraded by reacting with water, an acetyl0CoA, and an ATP driven acetyl-CoA carboxyltransferase resulting in the release of a hydrogen ion, a phosphate, an ADP, a malonyl-CoA and a biotynylated BCCP dimer

Genes in the diagram
EII40_01450

Compounds and other labels in the diagram
a biotinylated [BCCP dimer]; Acetyl-CoA; Acyl-CoA; Adenosine diphosphate; Adenosine monophosphate; Adenosine triphosphate; Biotin; Biotin-Carboxyl Carrying Protein; Biotinylated [BCCP monomer]; carboxylated-biotinylated [BCCP dimer]; Hydrogen carbonate; Hydrogen Ion; Malonyl-CoA; Phosphate; Pyrophosphate; Water

Reactions among these elements
1. Adenosine triphosphate + Biotin + Biotin-Carboxyl Carrying Protein => Hydrogen Ion + Adenosine monophosphate + Pyrophosphate + Biotinylated [BCCP monomer]; catalysed by biotin-[acetyl-CoA carboxylase] synthetase
2. Biotinylated [BCCP monomer] => a biotinylated [BCCP dimer]